Coenzyme A biosynthesis in Methylococcus capsulatus str. Bath

Class: Cofactor biosynthesis. Proteins placed by automatic annotation (unreviewed entries).

Sub-pathway: CoA from (R)-pantothenate
Step 3 of 5: phosphopantothenoylcysteine decarboxylase (EC 4.1.1.36); phosphopantothenate--cysteine ligase (CTP) (EC 6.3.2.5). Genes: coaBC (MCA2784, Q603M0)
  N-[(R)-4-phosphopantothenoyl]-L-cysteine + H(+) = (R)-4'-phosphopantetheine + CO2 [RHEA:16793]
  (R)-4'-phosphopantothenate + L-cysteine + CTP = N-[(R)-4-phosphopantothenoyl]-L-cysteine + CMP + diphosphate + H(+) [RHEA:19397]
